Organism: Magnetospirillum fulvum. Proteins placed by automatic annotation (unreviewed entries).

Member: anhydro-N-acetylmuramic acid kinase (EC 2.7.1.170). Genes: anmK (SAMN04244559_02566, A0A1H6INX0)
  1,6-anhydro-N-acetyl-beta-muramate + ATP + H2O = N-acetyl-D-muramate 6-phosphate + ADP + H(+) [RHEA:24952]

Pathway: 1,6-anhydro-N-acetylmuramate degradation (amino-sugar metabolism) in Magnetospirillum fulvum.
